# Histidine metabolism - Iocasia frigidifontis
KEGG pathway ifn00340
Organism: Iocasia frigidifontis (Prokaryotes > Bacteria > Clostridia > Iocasia)
Derived from the reference map by orthology, which does not show that the pathway is active here.
Class: Metabolism > Amino acid metabolism

## Histidine biosynthesis, PRPP => histidine (module M00026, complete in this genome)
1) 5-Phospho-alpha-D-ribose 1-diphosphate <=> 1-(5-Phospho-D-ribosyl)-ATP. 1-(5-Phospho-D-ribosyl)-ATP + Diphosphate <=> ATP + 5-Phospho-alpha-D-ribose 1-diphosphate (R01071, EC 2.4.2.17). Catalysed by ATP phosphoribosyltransferase: GM661_14355; ATP phosphoribosyltransferase regulatory subunit: hisZ (GM661_14360).
2) 1-(5-Phospho-D-ribosyl)-ATP => Phosphoribosyl-AMP. 1-(5-Phospho-D-ribosyl)-ATP + H2O <=> Phosphoribosyl-AMP + Diphosphate (R04035, EC 3.6.1.31). Catalysed by phosphoribosyl-AMP cyclohydrolase / phosphoribosyl-ATP pyrophosphohydrolase: GM661_14325.
3) Phosphoribosyl-AMP => 5-(5-Phospho-D-ribosylaminoformimino)-1-(5-phosphoribosyl)-imidazole-4-carboxamide. Phosphoribosyl-AMP + H2O <=> 5-(5-Phospho-D-ribosylaminoformimino)-1-(5-phosphoribosyl)-imidazole-4-carboxamide (R04037, EC 3.5.4.19). Catalysed by phosphoribosyl-AMP cyclohydrolase / phosphoribosyl-ATP pyrophosphohydrolase: GM661_14325.
4) 5-(5-Phospho-D-ribosylaminoformimino)-1-(5-phosphoribosyl)-imidazole-4-carboxamide <=> N-(5'-Phospho-D-1'-ribulosylformimino)-5-amino-1-(5''-phospho-D-ribosyl)-4-imidazolecarboxamide (R04640, EC 5.3.1.16). Catalysed by phosphoribosylformimino-5-aminoimidazole carboxamide ribotide isomerase: hisA (GM661_14335).
5) N-(5'-Phospho-D-1'-ribulosylformimino)-5-amino-1-(5''-phospho-D-ribosyl)-4-imidazolecarboxamide => D-erythro-1-(Imidazol-4-yl)glycerol 3-phosphate. N-(5'-Phospho-D-1'-ribulosylformimino)-5-amino-1-(5''-phospho-D-ribosyl)-4-imidazolecarboxamide + L-Glutamine <=> D-erythro-1-(Imidazol-4-yl)glycerol 3-phosphate + 1-(5'-Phosphoribosyl)-5-amino-4-imidazolecarboxamide + L-Glutamate (R04558, EC 4.3.2.10). Catalysed by imidazole glycerol-phosphate synthase subunit HisF: hisF (GM661_14330); imidazole glycerol-phosphate synthase subunit HisH: hisH (GM661_14340).
6) D-erythro-1-(Imidazol-4-yl)glycerol 3-phosphate => 3-(Imidazol-4-yl)-2-oxopropyl phosphate. D-erythro-1-(Imidazol-4-yl)glycerol 3-phosphate <=> 3-(Imidazol-4-yl)-2-oxopropyl phosphate + H2O (R03457, EC 4.2.1.19). Catalysed by imidazoleglycerol-phosphate dehydratase: hisB (GM661_14345).
7) 3-(Imidazol-4-yl)-2-oxopropyl phosphate <=> L-Histidinol phosphate. L-Histidinol phosphate + 2-Oxoglutarate <=> 3-(Imidazol-4-yl)-2-oxopropyl phosphate + L-Glutamate (R03243, EC 2.6.1.9). Catalysed by histidinol-phosphate aminotransferase: GM661_08425, GM661_16265.
8) L-Histidinol phosphate => L-Histidinol. L-Histidinol phosphate + H2O <=> L-Histidinol + Orthophosphate (R03013, EC 3.1.3.15). Catalysed by histidinol-phosphatase (PHP family): GM661_10040.
9) L-Histidinol => L-Histidinal. L-Histidinol + NAD+ <=> L-Histidinal + NADH + H+ (R03012, EC 1.1.1.23). Catalysed by histidinol dehydrogenase: hisD (GM661_14350).
10) L-Histidinal => L-Histidine. L-Histidinal + H2O + NAD+ <=> L-Histidine + NADH + H+ (R01163, EC 1.1.1.23). Catalysed by histidinol dehydrogenase: hisD.

## Further reactions
* Imidazole-4-acetaldehyde => Imidazole-4-acetate. Imidazole-4-acetaldehyde + NAD+ + H2O <=> Imidazole-4-acetate + NADH + H+ (R04065, EC 1.2.1.3). Catalysed by aldehyde dehydrogenase (NAD+): GM661_12200.

## Modules complete in this genome
* Histidine biosynthesis, PRPP => histidine (M00026)
